Organism: Oryza brachyantha

Inferred computationally, by protein orthology, from the curated rice pathway; names of forms and residue numbers follow that pathway's proteins.

Steps (the source gives no order):

Step 1. dihydrokaempferol + NADPH + H+ + O2 -> dihydroquercetin + NADP+ + H2O
Equation: dihydrokaempferol + NADPH + H+ + O2 => dihydroquercetin + NADP+ + H2O
Compartment: cytosol
Catalysed by: flavonoid-3-hydroxylase, flavonoid 3'-monooxygenase activity (EC 1.14.14.82)
Where:
  dihydroquercetin = (+)-taxifolin
  flavonoid-3-hydroxylase = any of OB10G14630, OB0141G10020

Step 2. eriodictyol+O2+alpha-ketoglutarate->dihydroquercetin+CO2+succinate
Equation: eriodictyol + O2 + 2OG => dihydroquercetin + CO2 + SUCCA
Compartment: cytosol
Catalysed by: LOC102719670, flavanone 3-dioxygenase activity (EC 1.14.11.9)
Where:
  2OG = 2-oxoglutarate(2-)
  SUCCA = succinate(2-)

Genes (3): LOC102719670, OB0141G10020, OB10G14630

These steps make up the pathway: Leucopelargonidin and leucocyanidin biosynthesis
Plant Reactome R-OBR-1119415

Part of: Secondary metabolism